Vesicle trafficking > endocytic trafficking > ESCRT-mediated sorting > ESCRT-I complex > component VPS28
Olea europaea, MapMan bin assignment (PLAZA 5.0)

Identifier: 22.4.1.1.2
Parent bin: Vesicle trafficking > endocytic trafficking > ESCRT-mediated sorting > ESCRT-I complex

Genes assigned to this bin (2):
- Oeu033054.1
- Oeu033889.1
